Mitochondrial protein degradation

Organism: Gallus gallus
Source: Reactome R-GGA-9837999; GO: mitochondrial protein catabolic process (GO:0035694)

Inferred computationally, by protein orthology, from the curated human pathway; names of forms and residue numbers follow that pathway's proteins.

Part of: Metabolism of proteins

Evidence (PubMed): 32075415, 33093673, 30205651, 32087062, 34446368, 32475470, 32325699, 33971087, 33662258, 35245501, 18174901, 29451229, 33453058, 30670467, 31377246

Steps, following the curated links (steps without a link are placed after those that make their inputs):

(1) LONP1 binds mitochondrial inner membrane proteins
Equation: LONP1 hexamer [mitochondrial matrix] + Substrate of LONP1 (mitochondrial inner membrane) [mitochondrial inner membrane] → LONP1:substrate protein (mitochondrial inner membrane) [mitochondrial matrix]
Where:
  LONP1 hexamer = complex of 6 LONP1
  Substrate of LONP1 (mitochondrial inner membrane) = any of ATP5H, ATP5J, ATP5L, ATP5O, COX5B, LDHD(?-507), NDUFA2, NDUFV1, NDUFV3, SLC25A5, Homologues of SLC25A6, UQCRC2, UQCRQ, ALDH18A1-1
  Homologues of SLC25A6 = any of SLC25A6, SLC25A5, A0A8V0YYX9
  LONP1:substrate protein (mitochondrial inner membrane) = complex of LONP1 hexamer, Substrate of LONP1 (mitochondrial inner membrane)
Evidence (PubMed): 35870450, 2938257, 34050165, 15870080, 33637676, 27041592
Leads to: step 2

(2) LONP1 degrades mitochondrial inner membrane proteins
Equation: ATP + H2O + LONP1:substrate protein (mitochondrial inner membrane) → LONP1 hexamer + ADP + Pi
Location: mitochondrial matrix
Catalyst: LONP1:substrate protein (mitochondrial inner membrane), ATP-dependent peptidase activity (active unit: LONP1)
Evidence (PubMed): 35870450, 30120231, 15870080, 33637676, 24520911

(3) LONP1 binds mitochondrial matrix proteins
Equation: LONP1 hexamer [mitochondrial matrix] + Substrate of LONP1 (mitochondrial matrix) [mitochondrial inner membrane] → LONP1:substrate protein (mitochondrial matrix) [mitochondrial matrix]
Where:
  Substrate of LONP1 (mitochondrial matrix) = any of ACAD8, ACADSB(52-432), ACAT1(35-427), ACO2 (RCJMB04_1a14), ACOT2, ALDH2, ARG2, ATP5F1AZ, ATP5B, ATP5C1, CS, DBT, ECH1, ECI1, FECH, FH, GLUD2, HADH, HMGCS2, HSD17B10, HSPA9, HSPD1, IARS2, MDH2 {palmitoylated-L-cysteine at 138}, ME2 (LOC121108229), MRPL12, MRPL32(188--1), MRPS2, MRPS10, NADK2, NDUFS1, OGDH, OXCT1 (RCJMB04_12o19)(40-520), OXSM, PCCB, PDHB, TWNK, PDK1, PMPCA, SSBP1, STAR, phospho-TFAM
  phospho-TFAM: with O-phospho-L-serine at 55, O-phospho-L-serine at 56, O-phospho-L-serine at 61, O-phospho-L-serine at 160
  LONP1:substrate protein (mitochondrial matrix) = complex of LONP1 hexamer, Substrate of LONP1 (mitochondrial matrix)
Evidence (PubMed): 28377575, 35870450, 2938257, 17579211, 36629048, 12958217, 30061372, 23201127, 33637676, 15870080, 12198491, 27041592
Leads to: step 4

(4) LONP1 degrades mitochondrial matrix proteins
Equation: ATP + H2O + LONP1:substrate protein (mitochondrial matrix) → LONP1 hexamer + ADP + Pi
Location: mitochondrial matrix
Catalyst: LONP1:substrate protein (mitochondrial matrix), ATP-dependent peptidase activity (active unit: LONP1)
Evidence (PubMed): 30120231, 31923470, 25574826, 15870080, 33637676, 28377575, 35870450, 36629048, 34050165, 34400774, 25808063, 23201127, 33431889, 24520911, 12198491

(5) AFG3L2 binds mitochondrial matrix proteins
Equation: AFG3L2:Zn2+ hexamer [mitochondrial inner membrane] + Substrate of AFG3L2 (mitochondrial matrix) [mitochondrial matrix] → AFG3L2:substrate protein (mitochondrial matrix) [mitochondrial inner membrane]
Where:
  AFG3L2:Zn2+ hexamer = complex of 6 AFG3L2:Zn2+
  AFG3L2:Zn2+ = complex of Zn2+, AFG3L2
  Substrate of AFG3L2 (mitochondrial matrix) = any of ATP5F1AZ, STAR, MRPL32(188--1)
  AFG3L2:substrate protein (mitochondrial matrix) = complex of AFG3L2:Zn2+ hexamer, Substrate of AFG3L2 (mitochondrial matrix)
Evidence (PubMed): 17101804, 30910913, 24422629, 14623864, 31327635, 29932645, 30544562
Leads to: step 6

(6) AFG3L2 degrades mitochondrial matrix proteins
Equation: ATP [mitochondrial matrix] + AFG3L2:substrate protein (mitochondrial matrix) [mitochondrial inner membrane] + H2O [mitochondrial matrix] → AFG3L2:Zn2+ hexamer [mitochondrial inner membrane] + ADP [mitochondrial matrix] + Pi [mitochondrial matrix]
Catalyst: AFG3L2:substrate protein (mitochondrial matrix) [mitochondrial inner membrane], ATP-dependent peptidase activity (active unit: AFG3L2:Zn2+)
Evidence (PubMed): 17101804, 24422629, 14623864, 31327635, 29932645, 30544562

(7) AFG3L2 binds mitochondrial inner membrane proteins
Equation: Substrate of AFG3L2 (mitochondrial inner membrane) + AFG3L2:Zn2+ hexamer → AFG3L2:substrate protein (mitochondrial inner membrane)
Location: mitochondrial inner membrane
Where:
  Substrate of AFG3L2 (mitochondrial inner membrane) = any of COX5A, COI (COX1), MT-ATP6
  AFG3L2:substrate protein (mitochondrial inner membrane) = complex of Substrate of AFG3L2 (mitochondrial inner membrane), AFG3L2:Zn2+ hexamer
Evidence (PubMed): 26504172, 14623864, 31327635, 29932645, 30544562
Leads to: step 8

(8) AFG3L2 degrades mitochondrial inner membrane proteins
Equation: ATP [mitochondrial matrix] + H2O [mitochondrial matrix] + AFG3L2:substrate protein (mitochondrial inner membrane) [mitochondrial inner membrane] → AFG3L2:Zn2+ hexamer [mitochondrial inner membrane] + ADP [mitochondrial matrix] + Pi [mitochondrial matrix]
Catalyst: AFG3L2:substrate protein (mitochondrial inner membrane) [mitochondrial inner membrane], ATP-dependent peptidase activity (active unit: AFG3L2:Zn2+)
Evidence (PubMed): 17101804, 26504172, 31327635, 29932645, 30544562

(9) HTRA2 binds NDUFA13 (GRIM-19)
Equation: HTRA2 trimer [mitochondrial intermembrane space] + NDUFA13 [mitochondrial inner membrane] → HTRA2:NDUFA13 [mitochondrial inner membrane]
Where:
  HTRA2 trimer = complex of 3 HTRA2
  HTRA2:NDUFA13 = complex of HTRA2 trimer, NDUFA13
Evidence (PubMed): 17297443, 33650635
Leads to: step 10

(10) HTRA2 degrades NDUFA13 (GRIM-19)
Equation: HTRA2:NDUFA13 [mitochondrial inner membrane] + H2O [mitochondrial intermembrane space] → NDUFA13(41-49) [mitochondrial inner membrane] + HTRA2 trimer [mitochondrial intermembrane space] + NDUFA13(2-19) [mitochondrial inner membrane] + NDUFA13(100-108) [mitochondrial inner membrane] + NDUFA13(50-68) [mitochondrial inner membrane] + NDUFA13(109-144) [mitochondrial inner membrane] + NDUFA13(20-40) [mitochondrial inner membrane] + NDUFA13(69-99) [mitochondrial inner membrane]
Catalyst: HTRA2:NDUFA13 [mitochondrial inner membrane], serine-type peptidase activity (active unit: HTRA2)
Evidence (PubMed): 17297443, 33650635, 35187085

(11) HTRA2 degrades APP (Amyloid-beta precursor protein)
Equation: APP(18-695) [mitochondrial inner membrane] + H2O [mitochondrial intermembrane space] → APP (535-695) [cytosol]
Catalyst: HTRA2 trimer [mitochondrial intermembrane space], serine-type peptidase activity
Evidence (PubMed): 12695498, 16968707, 15036614

(12) AFG3L2:SPG7 binds SMDT1 (EMRE)
Equation: SMDT1(53-107) + AFG3L2:Zn2+:SPG7:Zn2+ heterohexamer → AFG3L2:SPG7:SMDT1
Location: mitochondrial inner membrane
Where:
  AFG3L2:Zn2+:SPG7:Zn2+ heterohexamer = complex of 3 SPG7:Zn2+, 3 AFG3L2:Zn2+
  SPG7:Zn2+ = complex of Zn2+, SPG7
  AFG3L2:SPG7:SMDT1 = complex of SMDT1(53-107), AFG3L2:Zn2+:SPG7:Zn2+ heterohexamer
Evidence (PubMed): 17101804, 28396416, 27642048, 14623864, 31327635, 19841671
Leads to: step 13

(13) AFG3L2:SPG7 degrades SMDT1 (EMRE)
Equation: ATP [mitochondrial matrix] + H2O [mitochondrial matrix] + AFG3L2:SPG7:SMDT1 [mitochondrial inner membrane] → ADP [mitochondrial matrix] + Pi [mitochondrial matrix] + AFG3L2:Zn2+:SPG7:Zn2+ heterohexamer [mitochondrial inner membrane]
Catalyst: AFG3L2:SPG7:SMDT1 [mitochondrial inner membrane], ATP-dependent peptidase activity (active unit: AFG3L2:Zn2+, SPG7:Zn2+)
Evidence (PubMed): 17101804, 28396416, 27642048, 14623864, 31327635, 19841671

Members (67): A0A8V0YYX9, ACAD8, ACADSB, ACAT1, ACOT2, AFG3L2, ALDH18A1, ALDH2, APP, ARG2, ATP5B, ATP5C1, ATP5F1AZ, ATP5H, ATP5J, ATP5L, ATP5O, COX1, COX5A, COX5B, CS, DBT, ECH1, ECI1, FECH, FH, GLUD2, HADH, HMGCS2, HSD17B10, HSPA9, HSPD1, HTRA2, IARS2, LDHD, LOC121108229, LONP1, MDH2, MRPL12, MRPL32, MRPS10, MRPS2, MT-ATP6, NADK2, NDUFA13, NDUFA2, NDUFS1, NDUFV1, NDUFV3, OGDH, OXSM, PCCB, PDHB, PDK1, PMPCA, RCJMB04_12o19, RCJMB04_1a14, SLC25A5, SLC25A6, SMDT1, SPG7, SSBP1, STAR, TFAM, TWNK, UQCRC2, UQCRQ